Organism: Novosphingobium aromaticivorans DSM 12444. Proteins placed by automatic annotation (unreviewed entries).

Sub-pathway: 5-aminolevulinate from glycine
Step 1 of 1: 5-aminolevulinate synthase (EC 2.3.1.37). Genes: Saro_1797 (Q2G7D6)
  succinyl-CoA + glycine + H(+) = 5-aminolevulinate + CO2 + CoA [RHEA:12921]

Sub-pathway: coproporphyrinogen-III from 5-aminolevulinate
Step 1 of 4: porphobilinogen synthase (EC 4.2.1.24). Genes: Saro_0073 (Q2GCA1)
  2 5-aminolevulinate = porphobilinogen + 2 H2O + H(+) [RHEA:24064]
Step 2 of 4: hydroxymethylbilane synthase (EC 2.5.1.61). Genes: Saro_2786 (Q2G4K1)
  4 porphobilinogen + H2O = hydroxymethylbilane + 4 NH4(+) [RHEA:13185]

Sub-pathway: protoporphyrinogen-IX from coproporphyrinogen-III (AdoMet route)
Step 1 of 1: coproporphyrinogen dehydrogenase (EC 1.3.98.3). Genes: Saro_2569 (Q2G568)
  coproporphyrinogen III + 2 S-adenosyl-L-methionine = protoporphyrinogen IX + 2 5'-deoxyadenosine + 2 L-methionine + 2 CO2 [RHEA:15425]

Sub-pathway: protoporphyrin-IX from protoporphyrinogen-IX
Step 1 of 1. Genes: Saro_0119 (Q2GC55)
  protoporphyrinogen IX + 3 A = protoporphyrin IX + 3 AH2 [RHEA:62000]

Pathway: protoporphyrin-IX biosynthesis (porphyrin-containing compound metabolism) in Novosphingobium aromaticivorans DSM 12444.
